EMBL GEMs Isoptericola dokdonensis DS 3: genome-scale metabolic model of Isoptericola dokdonensis DS 3
Built automatically with CarveMe from the RefSeq genome (Machado et al. 2018, PMID 30192979).

The model has 1365 reactions, 997 metabolites and 715 genes. Metabolites by compartment: cytosol 705, periplasm 151, extracellular space 141.
The model file names no subsystems; reactions are grouped by the subsystem or pathway that their identifiers have in BiGG, VMH, KEGG or MetaCyc, so a group may be only a fragment of its pathway.

Subsystems (reactions, genes):
- Exchange and demand reactions: 141, 0
- Transport, Inner Membrane: 111, 55
- Cell Envelope Biosynthesis: 95, 32
- Glycerophospholipid metabolism: 94, 13
- Cofactor and Prosthetic Group Biosynthesis: 92, 87
- Alternate Carbon Metabolism: 84, 68
- Nucleotide Salvage Pathway: 81, 49
- Transport: 75, 76
- Membrane Lipid Metabolism: 48, 12
- Transport, Outer Membrane Porin: 42, 1
- Transport, extracellular: 32, 26
- Glycolysis / Gluconeogenesis: 24, 29
- Arginine and proline metabolism: 23, 23
- Purine and Pyrimidine Biosynthesis: 21, 23
- Tyrosine, Tryptophan, and Phenylalanine Metabolism: 21, 18
- Oxidative Phosphorylation: 20, 34
- Valine, leucine, and isoleucine metabolism: 15, 15
- Methionine Metabolism: 15, 12
- Reactions with no subsystem: 15, 8
- Inorganic Ion Transport and Metabolism: 15, 7
- Citric Acid Cycle: 14, 17
- Threonine and Lysine Metabolism: 13, 15
- Folate Metabolism: 13, 11
- Carbohydrates and related molecules: 11, 7
- Histidine metabolism: 10, 11
- Pentose phosphate pathway: 10, 9
- Pyruvate metabolism: 9, 11
- Transport, Outer Membrane: 9, 1
- Cysteine Metabolism: 9, 12
- Glycine and Serine Metabolism: 9, 10
- 4 hydroxyphenylacetate catabolism: 6, 4
- PHAs Metabolism: 6, 1
- Nitrogen metabolism: 6, 5
- Fatty Acid Metabolism: 6, 1
- Sterol Biosynthesis: 6, 3
- Xylan Metabolism: 6, 5
- Redox Metabolism: 5, 8
- Sulfur metabolism: 5, 3
- Glucan Metabolism: 5, 3
- Glutamate metabolism: 5, 6
- Anaplerotic Reactions: 5, 5
- Tyrosine metabolism: 4, 2
- Vitamins and Cofactor Biosynthesis: 4, 4
- Murein Recycling: 4, 2
- Alanine and Aspartate Metabolism: 4, 5
- Polyprenyl Metabolism: 4, 1
- Lipopolysaccharide Biosynthesis / Recycling: 4, 0
- Nucleotide Metabolism: 3, 3
- TCA cycle: 3, 4
- Amino Acid Metabolism: 3, 4
- Glycerolipid metabolism: 3, 5
- Methylglyoxal Metabolism: 3, 5
- Starch and sucrose metabolism: 3, 4
- Fatty acid activation: 3, 3
- Glycine, serine, alanine, and threonine metabolism: 3, 2
- Murein Biosynthesis: 3, 2
- 1 2 Propanediol Catabolism: 2, 0
- Fatty Acid Degradation: 2, 4
- Nucleotides: 2, 3
- ATP-driven transport: 2, 6
- Aromatic Compounds Degradation, B Ketoadipate pathway: 2, 1
- Aromatic Compounds Degradation, Toluene Pathway: 2, 2
- Purine metabolism: 2, 1
- Pyrimidine metabolism: 2, 1
- Riboflavin metabolism: 2, 2
- Putative Transporters: 2, 0
- Galactose metabolism: 2, 0
- Glyoxylate and dicarboxylate metabolism: 2, 3
- Central Metabolism: 2, 5
- Channel-type facilitator: 2, 5
- Mannitol Metabolism: 2, 1
- Membrane bioenergetics: 2, 1
- Biomass and maintenance functions: 2, 3
- Gluconeogenesis: 2, 3
- Cofactor Metabolism: 2, 2
- Aromatic Compound degradation: 2, 1
- Benzoate degradation: 1, 2
- Urea cycle and metabolism of amino groups: 1, 1
- Pentose and glucuronate interconversions: 1, 1
- Aminosugars metabolism: 1, 1
- Propanoate metabolism: 1, 1
- Thiamine metabolism: 1, 1
- Coenzymes and prosthetic groups: 1, 1
- IMP Biosynthesis: 1, 3
- Ubiquinone Biosynthesis: 1, 1
- Starch metabolism: 1, 1
- Folate biosynthesis: 1, 1
- UTP/CTP de novo Synthesis: 1, 1
- Cellulose Metabolism: 1, 1
- Glycine, serine and threonine metabolism: 1, 1
- One carbon pool by folate: 1, 2
- Amino acids and related molecules: 1, 1
- Glyoxylate Metabolism: 1, 1
- Glycogen Metabolism: 1, 1
- Calvin cycle/Pentose phosphate pathway: 1, 0
- Glutathione metabolism: 1, 1
- Butanoate metabolism: 1, 1
- Respiratory chain: 1, 0
- Laminarine Metabolism: 1, 2
- Inositol phosphate metabolism: 1, 2
- Energy Metabolism: 1, 2
- NAD Metabolism: 1, 1
- Nicotinate and nicotinamide metabolism: 1, 1
- Photorespiration/Glyoxylate Degredation: 1, 0
- Aromatic Acid Breakdown: 1, 1
- Respiration: 1, 1
- CoA Biosynthesis: 1, 1
- Raffinose Metabolism: 1, 0
- Alternate Carbon source: 1, 0
- Fructose and mannose metabolism: 1, 0
- Oxidoreduction of electron transfer metabolites: 1, 1
- Phosphate and sulfur: 1, 0
- Lipopolysaccharide biosynthesis: 1, 1
- Cofactor and Prosthetic Group Metabolism: 1, 4
- Tryptophan metabolism: 1, 1
- UREA CYCLE: 1, 3
- Transport, ABC system: 1, 5
- Nucleotides and nucleic acids: 1, 1

Biomass reaction Biomass reaction: 0.000215957 10-Formyltetrahydrofolate + 0.497466 L-Alanine + 0.000215957 S-Adenosyl-L-methionine + 0.286451 L-Arginine + 0.233442 L-Asparagine + 0.233442 L-Aspartate + 52.4155 ATP + 0.00504062 Calcium + 0.00504062 Chloride + 0.000557809 Coenzyme A + 9.68419e-05 Co2+ + 0.129292 CTP + 0.000686609 Cu2+ + 0.0886878 L-Cysteine + 0.0253397 DATP + 0.0261638 DCTP + 0.0261638 DGTP + 0.0253397 DTTP + 0.000215957 Flavin adenine dinucleotide oxidized + 0.00650293 Fe2+ + 0.00756142 Fe3+ + 0.254849 L-Glutamine + 0.254849 L-Glutamate + 0.59329 Glycine + 0.208303 GTP + 47.0666 H2O + 0.0917461 L-Histidine + 0.281354 L-Isoleucine + 0.189029 Potassium + 0.436303 L-Leucine + 0.332324 L-Lysine + 0.148832 L-Methionine + 0.00840103 Magnesium + 0.000215957 5,10-Methylenetetrahydrofolate + 0.000669178 Mn2+ + 9.68419e-05 Menaquinol 8 + 0.00177318 Nicotinamide adenine dinucleotide + 0.000432883 Nicotinamide adenine dinucleotide phosphate + 0.179414 L-Phenylalanine + 0.214074 L-Proline + 0.000215957 Pyridoxal 5'-phosphate + 0.000215957 Riboflavin + 0.208977 L-Serine + 0.004201 Sulfate + 0.000215957 5,6,7,8-Tetrahydrofolate + 0.000215957 Thiamine diphosphate + 0.245675 L-Threonine + 0.0550478 L-Tryptophan + 0.133541 L-Tyrosine + 0.0968419 Undecaprenyl-diphospho-N-acetylmuramoyl-(N-acetylglucosamine)-L-ala-D-glu-meso-2,6-diaminopimeloyl-D-ala-D-ala + 0.139553 UTP + 0.409798 L-Valine + 0.000330231 Zinc => 52.2462 ADP + 52.2462 H+ + 52.242 Phosphate + 0.749462 Diphosphate